# Bacterial secretion system - Qipengyuania citrea
KEGG pathway qci03070
Organism: Qipengyuania citrea (Prokaryotes > Bacteria > Alphaproteobacteria > Qipengyuania)
The steps and any description are KEGG's general ones. This genome's genes are matched to them by orthology.
Class: Environmental Information Processing > Membrane transport

## Genes
- NCF85_14835: TolC family outer membrane protein [K12340]
- secD (NCF85_09015): protein translocase subunit SecD [K03072]
- secF (NCF85_09010): protein translocase subunit SecF [K03074]
- secE (NCF85_01275): preprotein translocase subunit SecE [K03073]
- secG (NCF85_06505): preprotein translocase subunit SecG [K03075]
- secY (NCF85_04070): preprotein translocase subunit SecY [K03076]
- yajC (NCF85_09020): preprotein translocase subunit YajC [K03210]
- yidC (NCF85_00820): membrane protein insertase YidC [K03217]
- secA (NCF85_04725): preprotein translocase subunit SecA [K03070; EC 7.4.2.8]
- ftsY (NCF85_08625): signal recognition particle-docking protein FtsY [K03110]
- secB (NCF85_11495): protein-export chaperone SecB [K03071]
- ffh (NCF85_07450): signal recognition particle protein [K03106; EC 3.6.5.4]
- tatA (NCF85_02225): twin-arginine translocase TatA/TatE family subunit [K03116]
- tatB (NCF85_02230): Sec-independent protein translocase protein TatB [K03117]
- tatC (NCF85_02235): twin-arginine translocase subunit TatC [K03118]
- NCF85_10455: TrbC/VirB2 family protein [K03197]
- NCF85_15120: TrbC/VirB2 family protein [K03197]
- NCF85_10450: VirB3 family type IV secretion system protein [K03198]
- NCF85_15155: VirB3 family type IV secretion system protein [K03198]
- NCF85_10435: TrbG/VirB9 family P-type conjugative transfer protein [K03204]
- NCF85_15135: TrbG/VirB9 family P-type conjugative transfer protein [K03204]
- NCF85_10440: type IV secretion system protein [K03201]
- NCF85_15145: type IV secretion system protein [K03201]
- NCF85_15140: VirB8/TrbF family protein [K03203]
- NCF85_10430: type VI secretion protein [K03195]
- NCF85_15130: conjugal transfer protein TrbI [K03195]
- NCF85_10445: VirB4 family type IV secretion/conjugal transfer ATPase [K03199; EC 7.4.2.8]
- NCF85_15150: VirB4 family type IV secretion/conjugal transfer ATPase [K03199; EC 7.4.2.8]
- virB11 (NCF85_10425): P-type DNA transfer ATPase VirB11 [K03196; EC 7.4.2.8]
- virB11 (NCF85_15125): P-type DNA transfer ATPase VirB11 [K03196; EC 7.4.2.8]
